Histidine metabolism in unclassified Lachnospiraceae (metagenomic species pangenome msp_1124)
Subsystem of Gut microbiome atlas model msp_1124, a genome-scale metabolic model of unclassified Lachnospiraceae (metagenomic species pangenome msp_1124). It holds 4 reactions.
The model file names no subsystems; reactions are grouped by the subsystem or pathway that their identifiers have in BiGG, VMH, KEGG or MetaCyc, so a group may be only a fragment of its pathway.

- ATP + PRPP => PPi + Phosphoribosyl-ATP in the cytosol. 1-(5-Phospho-D-ribosyl)-ATP:pyrophosphate phosphoribosyl-transferase (EC 2.4.2.17), no gene assigned.
- H2O + 4-Imidazolone-5-propanoate => N-Formimino-L-glutamate in the cytosol. 4-imidazolone-5-propanoate amidohydrolase (EC 3.5.2.7), no gene assigned.
- H2O + L-histidinol-phosphate => Phosphate + H+ + L-Histidinol in the cytosol. L-Histidinol-phosphate phosphohydrolase (EC 3.1.3.15), no gene assigned.
- 2-Oxoglutarate + L-histidinol-phosphate <=> L-Glutamate + imidazole acetol-phosphate in the cytosol. 5-Amino-2-oxopentanoate:2-oxoglutarate aminotransferase (EC 2.6.1.9), no gene assigned.